Organism: Streptomyces qaidamensis. Proteins placed by automatic annotation (unreviewed entries).

Sub-pathway: NH(3) and pyruvate from L-alanine
Step 1 of 1: alanine dehydrogenase (EC 1.4.1.1). Genes: A4E84_08920 (A0A143CDU5)
  L-alanine + NAD(+) + H2O = pyruvate + NH4(+) + NADH + H(+) [RHEA:18405]

Pathway: L-alanine degradation via dehydrogenase pathway (amino-acid degradation) in Streptomyces qaidamensis.
